Organism: Suttonella ornithocola. Proteins placed by automatic annotation (unreviewed entries).

Sub-pathway: L-threonine from L-aspartate
Step 1 of 5: aspartate kinase (EC 2.7.2.4). Genes: lysC (NCTC13337_02314, A0A380MXH4)
  L-aspartate + ATP = 4-phospho-L-aspartate + ADP [RHEA:23776]
Step 2 of 5: aspartate-semialdehyde dehydrogenase (EC 1.2.1.11). Genes: asd (NCTC13337_01308, A0A380MUM0)
  L-aspartate 4-semialdehyde + phosphate + NADP(+) = 4-phospho-L-aspartate + NADPH + H(+) [RHEA:24284]
Step 3 of 5: homoserine dehydrogenase (EC 1.1.1.3). Genes: hom (NCTC13337_02254, A0A380MXB1)
  L-homoserine + NAD(+) = L-aspartate 4-semialdehyde + NADH + H(+) [RHEA:15757]

Pathway: L-threonine biosynthesis (amino-acid biosynthesis) in Suttonella ornithocola.
